# Nucleotide excision repair - Flavobacterium davisii
KEGG pathway fdv03420
Organism: Flavobacterium davisii (Prokaryotes > Bacteria > Bacteroidota > Flavobacterium)
Projected from a reference pathway through KEGG orthologs, so not all of it need apply to this organism.
Only part of this genome's gene assignments is listed here.
Class: Genetic Information Processing > Replication and repair

Genes:
uvrA (JJC05_01315): excinuclease ABC subunit A [K03701]
